Pathway: Glycerophospholipid metabolism - Massilia endophytica
KEGG pathway meny00564
Organism: Massilia endophytica (Prokaryotes > Bacteria > Betaproteobacteria > Massilia)
The steps and any description are KEGG's general ones. This genome's genes are matched to them by orthology.
Class: Metabolism > Lipid metabolism

Phosphatidylethanolamine (PE) biosynthesis, PA => PS => PE (module M00093, complete in this genome):
Step 1: Phosphatidate => CDP-diacylglycerol. CTP + Phosphatidate <=> Diphosphate + CDP-diacylglycerol (R01799, EC 2.7.7.41). Catalysed by phosphatidate cytidylyltransferase: LSQ66_10495.
Step 2: CDP-diacylglycerol => Phosphatidylserine. CDP-diacylglycerol + L-Serine <=> CMP + Phosphatidylserine (R01800, EC 2.7.8.8). Catalysed by CDP-diacylglycerol---serine O-phosphatidyltransferase: pssA (LSQ66_13350), pssA (LSQ66_23340).
Step 3: Phosphatidylserine => Phosphatidylethanolamine. Phosphatidylserine <=> Phosphatidylethanolamine + CO2 (R02055, EC 4.1.1.65). Catalysed by phosphatidylserine decarboxylase: asd (LSQ66_07405).

Further reactions:
  1,2-Diacyl-sn-glycerol => Phosphatidate. ATP + 1,2-Diacyl-sn-glycerol <=> ADP + Phosphatidate (R02240, EC 2.7.1.107). Catalysed by diacylglycerol kinase (ATP): LSQ66_16040.
  Phosphatidylcholine => 1-Acyl-sn-glycero-3-phosphocholine. Phosphatidylcholine + H2O <=> 1-Acyl-sn-glycero-3-phosphocholine + Fatty acid (R01315, EC 3.1.1.4). Catalysed by phospholipase A1/A2: LSQ66_09160.
  Phosphatidylcholine => 2-Acyl-sn-glycero-3-phosphocholine. Phosphatidylcholine + H2O <=> 2-Acyl-sn-glycero-3-phosphocholine + Fatty acid (R01316, EC 3.1.1.32). Catalysed by phospholipase A1/A2: LSQ66_09160.
  sn-Glycero-3-phosphocholine => sn-Glycerol 3-phosphate + Choline. sn-Glycero-3-phosphocholine + H2O <=> Choline + sn-Glycerol 3-phosphate (R01030, EC 3.1.4.46). Catalysed by glycerophosphoryl diester phosphodiesterase: ugpQ (LSQ66_03030).
  sn-Glycerol 3-phosphate <=> Glycerone phosphate. sn-Glycerol 3-phosphate + NAD+ <=> Glycerone phosphate + NADH + H+ (R00842, EC 1.1.1.94). Catalysed by glycerol-3-phosphate dehydrogenase (NAD(P)+): LSQ66_20645.
  1-Acyl-sn-glycerol 3-phosphate => Phosphatidate. Phosphatidate + CoA <=> 1-Acyl-sn-glycerol 3-phosphate + Acyl-CoA (R02241, EC 2.3.1.51). Catalysed by 1-acyl-sn-glycerol-3-phosphate acyltransferase: LSQ66_17710, LSQ66_17785.
  sn-Glycerol 3-phosphate <=> Glycerone phosphate. sn-Glycerol 3-phosphate + NADP+ <=> Glycerone phosphate + NADPH + H+ (R00844, EC 1.1.1.94). Catalysed by glycerol-3-phosphate dehydrogenase (NAD(P)+): LSQ66_20645.
  sn-Glycerol 3-phosphate <=> Glycerone phosphate. sn-Glycerol 3-phosphate + FAD <=> Glycerone phosphate + FADH2 (R00848, EC 1.1.5.3). Catalysed by glycerol-3-phosphate dehydrogenase: glpD (LSQ66_08050), LSQ66_12810.
  sn-Glycerol 3-phosphate => 1-Acyl-sn-glycerol 3-phosphate. Acyl phosphate + sn-Glycerol 3-phosphate <=> 1-Acyl-sn-glycerol 3-phosphate + Orthophosphate (R12241, EC 2.3.1.275). Catalysed by acyl phosphate:glycerol-3-phosphate acyltransferase: plsY (LSQ66_17375).
  Phosphatidylserine => 2-Acyl-sn-glycero-3-phosphoserine. Phosphatidylserine + H2O <=> 2-Acyl-sn-glycero-3-phosphoserine + Fatty acid (R04034, EC 3.1.1.32). Catalysed by phospholipase A1/A2: LSQ66_09160.
  Phosphatidylethanolamine => 1-Acyl-sn-glycero-3-phosphoethanolamine. Phosphatidylethanolamine + H2O <=> 1-Acyl-sn-glycero-3-phosphoethanolamine + Fatty acid (R02053, EC 3.1.1.4). Catalysed by phospholipase A1/A2: LSQ66_09160.
  sn-Glycero-3-phosphoethanolamine => Ethanolamine + sn-Glycerol 3-phosphate. sn-Glycero-3-phosphoethanolamine + H2O <=> Ethanolamine + sn-Glycerol 3-phosphate (R01470, EC 3.1.4.46). Catalysed by glycerophosphoryl diester phosphodiesterase: ugpQ.
  Phosphatidylethanolamine => 2-Acyl-sn-glycero-3-phosphoethanolamine. Phosphatidylethanolamine + H2O <=> 2-Acyl-sn-glycero-3-phosphoethanolamine + Fatty acid (R02054, EC 3.1.1.32). Catalysed by phospholipase A1/A2: LSQ66_09160.
  CDP-diacylglycerol => Phosphatidylglycerophosphate. CDP-diacylglycerol + sn-Glycerol 3-phosphate <=> CMP + Phosphatidylglycerophosphate (R01801, EC 2.7.8.5). Catalysed by CDP-diacylglycerol---glycerol-3-phosphate 3-phosphatidyltransferase: pgsA (LSQ66_12250).
  Phosphatidylglycerol => Cardiolipin. 2 Phosphatidylglycerol <=> Cardiolipin + Glycerol (R07390, EC 2.7.8.-). Catalysed by cardiolipin synthase A/B: cls (LSQ66_05045), clsB (LSQ66_24250).

Modules complete in this genome:
  Phosphatidylethanolamine (PE) biosynthesis, PA => PS => PE (M00093)
